Organism: Paenibacillus algorifonticola. Proteins placed by automatic annotation (unreviewed entries).

Member: glucose-6-phosphate isomerase (EC 5.3.1.9). Genes: pgi (SAMN04487969_13116, A0A1I2IB64)
  alpha-D-glucose 6-phosphate = beta-D-fructose 6-phosphate [RHEA:11816]
Member: triose-phosphate isomerase (EC 5.3.1.1). Genes: tpiA (SAMN04487969_12847, A0A1I2HZF1)
  D-glyceraldehyde 3-phosphate = dihydroxyacetone phosphate [RHEA:18585]
Member: phosphoenolpyruvate carboxykinase (ATP) (EC 4.1.1.49). Genes: pckA (SAMN04487969_13535, A0A1I2IFN6)
  oxaloacetate + ATP = phosphoenolpyruvate + ADP + CO2 [RHEA:18617]
Member: L-serine ammonia-lyase (EC 4.3.1.17). Genes: SAMN04487969_101624 (A0A1I1YLH8)
  L-serine = pyruvate + NH4(+) [RHEA:19169]

Pathway: gluconeogenesis (carbohydrate biosynthesis) in Paenibacillus algorifonticola.
